Riboflavin biosynthesis in Tropicimonas sediminicola

Class: Cofactor biosynthesis. Proteins placed by automatic annotation (unreviewed entries).

Sub-pathway: 2-hydroxy-3-oxobutyl phosphate from D-ribulose 5-phosphate
Step 1 of 1: 3,4-dihydroxy-2-butanone-4-phosphate synthase (EC 4.1.99.12). Genes: ribB (SAMN05421757_102276, A0A239ER02)
  D-ribulose 5-phosphate = (2S)-2-hydroxy-3-oxobutyl phosphate + formate + H(+) [RHEA:18457]

Sub-pathway: 5-amino-6-(D-ribitylamino)uracil from GTP
Step 1 of 4: GTP cyclohydrolase II (EC 3.5.4.25). Genes: ribA (SAMN05421757_105307, A0A239JIY5)
  GTP + 4 H2O = 2,5-diamino-6-hydroxy-4-(5-phosphoribosylamino)-pyrimidine + formate + 2 phosphate + 3 H(+) [RHEA:23704]
Step 2 of 4: diaminohydroxyphosphoribosylaminopyrimidine deaminase (EC 3.5.4.26); 5-amino-6-(5-phosphoribosylamino)uracil reductase (EC 1.1.1.193). Genes: SAMN05421757_102306 (A0A239ETA7)
  2,5-diamino-6-hydroxy-4-(5-phosphoribosylamino)-pyrimidine + H2O + H(+) = 5-amino-6-(5-phospho-D-ribosylamino)uracil + NH4(+) [RHEA:21868]
  5-amino-6-(5-phospho-D-ribitylamino)uracil + NADP(+) = 5-amino-6-(5-phospho-D-ribosylamino)uracil + NADPH + H(+) [RHEA:17845]

Sub-pathway: riboflavin from 2-hydroxy-3-oxobutyl phosphate and 5-amino-6-(D-ribitylamino)uracil
Step 1 of 2: 6,7-dimethyl-8-ribityllumazine synthase (EC 2.5.1.78). Genes: ribH (SAMN05421757_102277, A0A239ESI4)
  (2S)-2-hydroxy-3-oxobutyl phosphate + 5-amino-6-(D-ribitylamino)uracil = 6,7-dimethyl-8-(1-D-ribityl)lumazine + phosphate + 2 H2O + H(+) [RHEA:26152]
